# External stimuli response > salinity > gibberellin-abscisic acid signalling pathways crosstalk

Organism: Triticum turgidum
Source: MapMan bin assignment (PLAZA 5.0)

External stimuli response > salinity > gibberellin-abscisic acid signalling pathways crosstalk > transcription factor (DELLA) (3):
Rht-A TRITD3Bv1G136440 TRITD4Bv1G012280

External stimuli response > salinity > gibberellin-abscisic acid signalling pathways crosstalk > ubiquitin protein ligase (XERICO) (1):
TRITD5Bv1G144330

Identifier: 26.6.2
Parent bin: External stimuli response > salinity
Child terms with annotated genes: External stimuli response > salinity > gibberellin-abscisic acid signalling pathways crosstalk > transcription factor (DELLA) (3); External stimuli response > salinity > gibberellin-abscisic acid signalling pathways crosstalk > ubiquitin protein ligase (XERICO) (1)
